L-aspartate degradation II

Organism: Rosa chinensis
Source: RchinensisCyc enzyme list, placed on PMN pathways by enzyme name (computationally predicted pathway/genome database)

Identifier: MALATE-ASPARTATE-SHUTTLE-PWY
Pathway class: Generation of Precursor Metabolites and Energy
Evidence in the reference record: computational

Summary (from the reference record of this pathway):
In this eukaryotic route of aspartate degradation, aspartate is converted to malate as part of the reversible malate-aspartate shuttle. This pathway spans the mitochondrial and cytoplasmic spaces, transferring reducing equivalents across the mitochondrial membrane. It is one of several shuttle mechanisms used to transfer electrons from cytosolic NADH produced by glycolysis into the mitochondrion, because NADH itself cannot cross the inner mitochondrial membrane. Inside the mitochondrion, NADH can be oxidized by the electron transport chain to produce ATP.

In the cytosolic reactions of this shuttle shown here, oxaloacetate produced by transamination of aspartate is reduced to malate by electrons from NADH. Malate is transported into the mitochondrial matrix via the malate-α-ketoglutarate carrier. There, malate is oxidized by NAD+ back to oxaloacetate, forming NADH. Mitochondrial oxaloacetate (which also does not readily cross the inner mitochondrial membrane) is transaminated to aspartate, which can be transported back to the cytosol via the glutamate-aspartate carrier. In the cytosol, oxaloacetate is regenerated by transamination of aspartate. Because this shuttle is reversible, electrons from NADH are brought into the mitochondrion when the NADH/NAD+ ratio is higher in the cytosol than in the mitochondrial matrix. The malate-aspartate shuttle yields approximately 3 molecules of ATP per molecule of cytosolic NADH [Voet04].

In mammals, this shuttle is found in liver, heart and kidney. The malate-aspartate shuttle may be present in fungi [PMID 14622413]. In plants, however, a malate/oxaloacetate shuttle has been described [PMID 14671011].

In another route of aspartate degradation in eukaryotes and prokaryotes, aspartate is converted to the corresponding keto acid, oxaloacetate (a TCA cycle I (prokaryotic) intermediate), by the transamination reaction shown here (see pathway L-aspartate degradation I). This reversible reaction also biosynthesizes aspartate (see pathway L-aspartate biosynthesis). In addition, aspartate is a precursor for many other compounds including lysine, threonine, methionine and NAD+ (see aspartate superpathway and pathway L-aspartate biosynthesis). In mammals and most land vertebrates, aspartate can also be degraded by entering the urea cycle at the point of citrulline, and is ultimately converted to fumarate (see pathway urea cycle). In prokaryotes, aspartate can be degraded to fumarate by aspartate ammonia-lyase (see pathway L-glutamate degradation II).

Reaction steps:
1. L-aspartate + 2-oxoglutarate <=> oxaloacetate + L-glutamate (EC 2.6.1.1; ASPAMINOTRANS-RXN)
   enzyme: aspartate transaminase, encoded by RcHm_v2.0_Chr2g0115381, RcHm_v2.0_Chr3g0470091, RcHm_v2.0_Chr2g0130551, RcHm_v2.0_Chr5g0037501, RcHm_v2.0_Chr6g0299821, RcHm_v2.0_Chr6g0305821, RcHm_v2.0_Chr6g0305831, RcHm_v2.0_Chr1g0375231
2. oxaloacetate + NADH + H+ <=> (S)-malate + NAD+ (EC 1.1.1.37; MALATE-DEH-RXN)
   enzyme: malate dehydrogenase, encoded by RcHm_v2.0_Chr3g0450811, RcHm_v2.0_Chr5g0023331, RcHm_v2.0_Chr5g0031491, RcHm_v2.0_Chr2g0091741, RcHm_v2.0_Chr6g0246321, RcHm_v2.0_Chr2g0140441, RcHm_v2.0_Chr6g0306591, RcHm_v2.0_Chr4g0393011, RcHm_v2.0_Chr1g0334961, RcHm_v2.0_Chr2g0109561, RcHm_v2.0_Chr7g0181501

Genes (19): RcHm_v2.0_Chr2g0115381, RcHm_v2.0_Chr3g0470091, RcHm_v2.0_Chr2g0130551, RcHm_v2.0_Chr5g0037501, RcHm_v2.0_Chr6g0299821, RcHm_v2.0_Chr6g0305821, RcHm_v2.0_Chr6g0305831, RcHm_v2.0_Chr1g0375231, RcHm_v2.0_Chr3g0450811, RcHm_v2.0_Chr5g0023331, RcHm_v2.0_Chr5g0031491, RcHm_v2.0_Chr2g0091741, RcHm_v2.0_Chr6g0246321, RcHm_v2.0_Chr2g0140441, RcHm_v2.0_Chr6g0306591, RcHm_v2.0_Chr4g0393011, RcHm_v2.0_Chr1g0334961, RcHm_v2.0_Chr2g0109561, RcHm_v2.0_Chr7g0181501
